Organism: Populus trichocarpa
Source: PlantGSEA

Genes (1):
- Potri.009G135500

Set: KEGG_CDP-DIACYLGLYCEROL--INOSITOL_3-PHOSPHATIDYLTRANSFERASE
CDP-diacylglycerol--inositol 3-phosphatidyltransferase
